Cofactor and Prosthetic Group Biosynthesis in Metamycoplasma arthritidis 158L3-1
Subsystem of KBase model GCF_000020065.1, a genome-scale metabolic model of Metamycoplasma arthritidis 158L3-1. It holds 4 reactions.
The model file names no subsystems; reactions are grouped by the subsystem or pathway that their identifiers have in BiGG, VMH, KEGG or MetaCyc, so a group may be only a fragment of its pathway.

- ATP + L-Tyrosine + L-Cysteine + 1-deoxy-D-xylulose5-phosphate -> H2O + CO2 + PPi + AMP + L-Alanine + 2 H+ + 4-Methyl-5--2-phosphoethyl-thiazole + 4-Hydroxy-benzylalcohol in the cytosol. thiazole phosphate synthesis, no gene assigned.
- 3 Fumarate + ProtoporphyrinogenIX -> 3 Succinate + Protoporphyrin in the cytosol. protoporphyrinogen oxidase (anaerobic) (EC 1.3.3.4), no gene assigned.
- S-Adenosyl-L-methionine + 2-Demethylmenaquinone 8 -> S-Adenosyl-homocysteine + H+ + Menaquinone 8 in the cytosol. S-adenosylmethione:2-demethylmenaquinone methyltransferase, no gene assigned.
- NADH + H+ + 2-C-methyl-D-erythritol2-4-cyclodiphosphate -> H2O + NAD + 1-Hydroxy-2-methyl-2-butenyl 4-diphosphate in the cytosol. 2C-methyl-D-erythritol 2,4 cyclodiphosphate dehydratase, no gene assigned.